One subsystem of EMBL GEMs Cruoricaptor ignavus DSM 25479, a genome-scale metabolic model of Cruoricaptor ignavus DSM 25479: 3 reactions and 2 genes.
The model file names no subsystems; reactions are grouped by the subsystem or pathway that their identifiers have in BiGG, VMH, KEGG or MetaCyc, so a group may be only a fragment of its pathway.

1. FRD5, EC 1.3.99.1
   Fumarate + Menaquinol 6 => Succinate + Menaquinone 6  (cytosol)

2. Pyruvate dehydrogenase (dihydrolipoamide dehydrogenase) reversible, EC 1.8.1.4
   Nicotinamide adenine dinucleotide + Dihydrolipoamide => H+ + Nicotinamide adenine dinucleotide - reduced + Lipoamide  (cytosol)
   Genes: WP_073178246.1

3. Oxoglutarate dehydrogenase (lipoamide), EC 1.2.4.2
   2-Oxoglutarate + H+ + Lipoamide <=> CO2 + S Succinyldihydrolipoamide  (cytosol)
   Genes: WP_073178498.1

Genes: WP_073178498.1, WP_073178246.1

Subsystem: TCA cycle